Organism: Oropetium thomaeum
Source: MapMan bin assignment (PLAZA 5.0)

Genes assigned to this bin (25):
Ot_Chr1_g11218, Ot_Chr1_g11326, Ot_Chr1_g25839, Ot_Chr1_gn31257, Ot_Chr2_g05684, Ot_Chr2_g05692, Ot_Chr2_g06616, Ot_Chr2_g17609, Ot_Chr2_gn32910, Ot_Chr3_g12504, Ot_Chr3_g19529, Ot_Chr3_g23973, Ot_Chr3_gn34438, Ot_Chr4_g00556, Ot_Chr4_g07857, Ot_Chr4_g19651, Ot_Chr4_g23576, Ot_Chr4_gn35261, Ot_Chr4_gn35439, Ot_Chr5_g03643, Ot_Chr6_gn36970, Ot_Chr7_g10396, Ot_Chr7_gn37760, Ot_Chr9_g14570, Ot_Un47_g22999

MapMan bin: RNA biosynthesis > transcriptional regulation > transcription factor (HSF)
Identifier: 15.5.13
Parent bin: RNA biosynthesis > transcriptional regulation
